PlantSEED subsystem: Chorismate biosynthesis

Organism: Theobroma cacao. PlantSEED functional roles with their genes and reactions; genes were assigned by protein similarity to curated Arabidopsis enzymes.

2-keto-3-deoxy-D-arabino-heptulosonate-7-phosphate synthase II (EC 2.5.1.54)
  genes: Thecc1EG015842t1, Thecc1EG007435t1, Thecc1EG001069t1, Thecc1EG034869t1
  H2O + Phosphoenolpyruvate + D-Erythrose4-phosphate => Phosphate + DAHP
3-dehydroquinate synthase (EC 4.2.3.4)
  genes: Thecc1EG000167t1
  DAHP => Phosphate + 5-Dehydroquinate
3-dehydroquinate dehydratase I (EC 4.2.1.10)
  genes: Thecc1EG025936t1, Thecc1EG021117t2, Thecc1EG025933t3, Thecc1EG025937t1
  5-Dehydroquinate <=> H2O + 3-Dehydroshikimate
Shikimate 5-dehydrogenase I alpha (EC 1.1.1.25)
  genes: Thecc1EG025936t1, Thecc1EG021117t2, Thecc1EG025933t3, Thecc1EG025937t1
  NADP + Shikimate <=> NADPH + H+ + 3-Dehydroshikimate
Shikimate kinase I (EC 2.7.1.71)
  genes: Thecc1EG001246t2
  ATP + Shikimate <=> ADP + H+ + 3-phosphoshikimate
5-Enolpyruvylshikimate-3-phosphate synthase (EC 2.5.1.19)
  genes: Thecc1EG005531t1
  Phosphoenolpyruvate + 3-phosphoshikimate <=> Phosphate + 5-O--1-Carboxyvinyl-3-phosphoshikimate
Chorismate synthase (EC 4.2.3.5)
  genes: Thecc1EG043128t1
  5-O--1-Carboxyvinyl-3-phosphoshikimate => Phosphate + Chorismate

Class: Amino acids

MetaCyc pathways covered: chorismate biosynthesis I; chorismate biosynthesis from 3-dehydroquinate